# Polyketide sugar unit biosynthesis - Pseudomonas rhizophila
KEGG pathway prhz00523
Organism: Pseudomonas rhizophila (Prokaryotes > Bacteria > other Gammaproteobacteria > Pseudomonas)
Projected from a reference pathway through KEGG orthologs, so not all of it need apply to this organism.
Class: Metabolism > Metabolism of terpenoids and polyketides

dTDP-L-Rha biosynthesis, Glc-1P => dTDP-L-Rha (module M00793, complete in this genome):
(1) D-Glucose 1-phosphate => dTDP-glucose. dTTP + D-Glucose 1-phosphate <=> Diphosphate + dTDP-glucose (R02328, EC 2.7.7.24). Catalysed by glucose-1-phosphate thymidylyltransferase: rfbA (CRX69_25145).
(2) dTDP-glucose => dTDP-4-oxo-6-deoxy-D-glucose. dTDP-glucose <=> dTDP-4-oxo-6-deoxy-D-glucose + H2O (R06513, EC 4.2.1.46). Catalysed by dTDP-glucose 4,6-dehydratase: rfbB (CRX69_25140).
(3) dTDP-4-oxo-6-deoxy-D-glucose <=> dTDP-4-dehydro-beta-L-rhamnose (R06514, EC 5.1.3.13). Catalysed by dTDP-4-dehydrorhamnose 3,5-epimerase: rfbC (CRX69_25150), rfbC (CRX69_12480).
(4) dTDP-4-dehydro-beta-L-rhamnose => dTDP-L-rhamnose. dTDP-L-rhamnose + NADP+ <=> dTDP-4-dehydro-beta-L-rhamnose + NADPH + H+ (R02777, EC 1.1.1.133). Catalysed by dTDP-4-dehydrorhamnose reductase: rfbD (CRX69_25155), CRX69_07155.

Modules complete in this genome:
dTDP-L-Rha biosynthesis, Glc-1P => dTDP-L-Rha (M00793)
